PSRC1
Organism: Homo sapiens
Evidence: text mining, prediction, high-throughput screens or automatic expansion of pathway diagrams; not curated as such by hand
Identifier: Q6PGN9
Protein name: Proline/serine-rich coiled-coil protein 1

Text-mined or predicted regulation:
TP73 (Tumor protein p73) induces transcription of PSRC1 [ExTRI; PMID 12082536]
Transcription factors without a cited paper, each regulates transcription of PSRC1: CTCF, EGR1, ETS1, FOS, MITF, STAT1, TFAP2C [PAZAR, DoRothEA confidence D]; ELK4, HMGN3 [ReMap, DoRothEA confidence D]